MapMan bin: RNA processing > organelle machinery > RNA modification > C-to-U RNA editing > PPR-type RNA editing factor activities > RNA editing factor (DEK36)
Species: Solanum lycopersicum
Database: MapMan bin assignment (PLAZA 5.0)
Identifier: 16.11.3.3.4.36
Parent bin: RNA processing > organelle machinery > RNA modification > C-to-U RNA editing > PPR-type RNA editing factor activities

Genes assigned to this bin (1):
- LOC101244251 (pentatricopeptide repeat-containing protein)
